Organism: Carica papaya
Source: MapMan bin assignment (PLAZA 5.0)

Genes assigned to this bin (2):
- Cpa.g.sc26.176
- Cpa.g.sc36.175

MapMan bin: Protein biosynthesis > aminoacyl-tRNA synthetase activities > serine-tRNA ligase
Identifier: 17.2.18
Parent bin: Protein biosynthesis > aminoacyl-tRNA synthetase activities
